Organism: Zea mays
Source: MapMan bin assignment (PLAZA 5.0)

Genes assigned to this bin (1):
- LOC542116 (superal 1)

MapMan bin: Vesicle trafficking > endocytic trafficking > ESCRT-mediated sorting > ESCRT-III complex > associated component VPS46/CHMP1
Identifier: 22.4.1.3.5
Parent bin: Vesicle trafficking > endocytic trafficking > ESCRT-mediated sorting > ESCRT-III complex
